mRNA surveillance pathway - Rosa chinensis (China rose)
KEGG pathway rcn03015
Organism: Rosa chinensis (China rose) (Eukaryotes > Plants > Eudicots > Rose family)
Genes are placed on KEGG's reference pathway by orthology. The organism may not use every step.
Class: Genetic Information Processing > Translation

## Interactions and regulation (reference wiring, genes placed by orthology)
- 112164893 [NCBP1] binds 112183785 [NCBP2] and 112175420 [UPF1].
- 112176822 [NUDT21]/112189762 [NUDT21] binds 112196026 [CPSF6_7]/112196685 [CPSF6_7]/112202473 [CPSF6_7].
- 112190468 [CLP1] binds 112193756 [PCF11]/112202746 [PCF11].
- The complex of 112199488 [FIP1L1] + 112179561 [CPSF3]/112197623 [CPSF3] + 112178599 [CPSF2] + 112202897 [CPSF1] + 112164992 [CPSF4]/112193145 [CPSF4]/112203124 [CPSF4] binds the complex of 112168303 [PFS2] group (112168303 [PFS2], 112193918 [PFS2], 112194461 [PFS2], 112194834 [PFS2], 112195197 [PFS2]) + 112187992 [WDR82]/112190463 [WDR82] + 112170859 [PPP1C] group (112170859 [PPP1C], 112179045 [PPP1C], 112182849 [PPP1C], 112191340 [PPP1C], 112191992 [PPP1C], 112192255 [PPP1C], 112197730 [PPP1C]) + 112178586 [SSU72].
- 112176000 [SYMPK]/112192134 [SYMPK] binds the complex of 112180638 [CSTF1] + 112172240 [CSTF2]/112192546 [CSTF2] + 112175473 [CSTF3]/112188036 [CSTF3].
- 112164900 [MSI] group (112164900 [MSI], 112171943 [MSI], 112173295 [MSI], 112184457 [MSI], 112187031 [MSI], 112187033 [MSI], 112189655 [MSI], 112189764 [MSI], 112195823 [MSI]) binds 112169988 [PABPC] group (112169988 [PABPC], 112170249 [PABPC], 112171229 [PABPC], 112192335 [PABPC]).
- 112171478 [ETF1]/112173814 [ETF1]/112195767 [ETF1] binds the complex of 112175420 [UPF1] + 112193917 [UPF2] + 112176561 [UPF3].
- The complex of 112175420 [UPF1] + 112193917 [UPF2] + 112176561 [UPF3] binds 112177024 [ERF3].
- 112177024 [ERF3] binds 112169988 [PABPC] group.
- 112170270 [SMG1] binds 112180536 [PPP2C] group (112180536 [PPP2C], 112191853 [PPP2C], 112197291 [PPP2C], 112202760 [PPP2C], 112179072 [PPP2R1], 112197819 [PPP2R1], 112198714 [PPP2R1], 112169516 [PPP2R2], 112180498 [PPP2R2], 112187448 [PPP2R2], 112172421 [PPP2R3], 112192189 [PPP2R3], 112197009 [PPP2R3], 112172151 [PPP2R5], 112173782 [PPP2R5], 112182281 [PPP2R5], 112186132 [PPP2R5], 112188123 [PPP2R5], 112189483 [PPP2R5], 112192248 [PPP2R5], 112197475 [PPP2R5], 112197558 [PPP2R5]) and 112201509 [SMG7].
- 112170270 [SMG1] activates 112175420 [UPF1] by phosphorylation and binding.
- 112201509 [SMG7] binds 112175420 [UPF1].
- 112172403 [HBS1]/112173122 [HBS1] binds 112193701 [PELO]/112194202 [PELO]/112196964 [PELO].

## Genes
- 112164893: nuclear cap-binding protein subunit 1 [K12882]
- 112183785: nuclear cap-binding protein subunit 2 [K12883]
- 112176561: regulator of nonsense transcripts UPF3 isoform X1 [K14328]
- 112167613: RNA-binding protein Y14A [K12876]
- 112182131: protein mago nashi homolog [K12877]
- 112181433: eukaryotic initiation factor 4A-III homolog B-like [K13025; EC 5.6.2.7]
- 112186420: eukaryotic initiation factor 4A-3 [K13025; EC 5.6.2.7]
- 112196719: eukaryotic initiation factor 4A-3 [K13025; EC 5.6.2.7]
- 112197207: eukaryotic initiation factor 4A-III homolog B [K13025; EC 5.6.2.7]
- 112197208: eukaryotic initiation factor 4A-3 [K13025; EC 5.6.2.7]
- 112198163: eukaryotic initiation factor 4A-3 [K13025; EC 5.6.2.7]
- 112179036: histone deacetylase complex subunit SAP18 [K14324]
- 112179124: histone deacetylase complex subunit SAP18 [K14324]
- 112179185: pinin [K13114]
- 112185849: LOW QUALITY PROTEIN: myb-like protein X [K12875]
- 112167464: serine/arginine-rich splicing factor SR45 [K14325]
- 112167066: THO complex subunit 4A [K12881]
- 112170412: THO complex subunit 4A [K12881]
- 112192397: THO complex subunit 4D [K12881]
- 112194533: THO complex subunit 4B-like [K12881]
- 112194556: THO complex subunit 4B [K12881]
- 112192041: DEAD-box ATP-dependent RNA helicase 38 [K18655; EC 5.6.2.7]
- 112192042: LOW QUALITY PROTEIN: DEAD-box ATP-dependent RNA helicase 38-like [K18655; EC 5.6.2.7]
- 112193245: DEAD-box ATP-dependent RNA helicase 38 [K18655; EC 5.6.2.7]
- 112194199: DEAD-box ATP-dependent RNA helicase 38 [K18655; EC 5.6.2.7]
- 112195783: protein GLE1 isoform X1 [K18723]
- 112172346: DEAD-box ATP-dependent RNA helicase 15 [K12812; EC 5.6.2.7]
- 112190629: DEAD-box ATP-dependent RNA helicase 15 isoform X2 [K12812; EC 5.6.2.7]
- 112175574: partner of Y14 and mago [K14294]
- 112168222: serine/arginine repetitive matrix protein 1 isoform X1 [K13171]
- 112193240: mRNA-capping enzyme [K13917; EC 2.7.7.50, 3.6.1.74]
- 112166950: mRNA cap guanine-N7 methyltransferase 1 [K00565; EC 2.1.1.56]
- 112182246: mRNA cap guanine-N7 methyltransferase 2 isoform X2 [K00565; EC 2.1.1.56]
- 112202151: transcription initiation factor TFIID subunit 15b [K13098]
- 112189363: polyadenylate-binding protein 2 isoform X1 [K14396]
- 112189442: polyadenylate-binding protein 2 isoform X1 [K14396]
- 112192300: polyadenylate-binding protein 1 [K14396]
- 112176822: pre-mRNA cleavage factor Im 25 kDa subunit 2 [K14397]
- 112189762: pre-mRNA cleavage factor Im 25 kDa subunit 1 [K14397]
- 112196026: cleavage and polyadenylation specificity factor subunit 6 [K14398]
- 112196685: cleavage and polyadenylation specificity factor subunit 6 [K14398]
- 112202473: hornerin [K14398]
- 112172291: nuclear poly(A) polymerase 4 [K14376; EC 2.7.7.19]
- 112178548: nuclear poly(A) polymerase 1 isoform X1 [K14376; EC 2.7.7.19]
- 112185659: nuclear poly(A) polymerase 4 [K14376; EC 2.7.7.19]
- 112185674: nuclear poly(A) polymerase 4 [K14376; EC 2.7.7.19]
- 112186815: nuclear poly(A) polymerase 4 isoform X1 [K14376; EC 2.7.7.19]
- 112190770: nuclear poly(A) polymerase 1 [K14376; EC 2.7.7.19]
- 112190468: protein CLP1 homolog [K14399; EC 2.7.1.78]
- 112193756: polyadenylation and cleavage factor homolog 4 [K14400]
- 112202746: polyadenylation and cleavage factor homolog 4 isoform X1 [K14400]
- 112202897: cleavage and polyadenylation specificity factor subunit 1 isoform X1 [K14401]
- 112178599: cleavage and polyadenylation specificity factor subunit 2 isoform X1 [K14402]
- 112179561: cleavage and polyadenylation specificity factor subunit 3-I [K14403; EC 3.1.27.-]
- 112197623: cleavage and polyadenylation specificity factor subunit 3-I [K14403; EC 3.1.27.-]
- 112164992: 30-kDa cleavage and polyadenylation specificity factor 30 [K14404]
- 112193145: uncharacterized protein LOC112193145 isoform X1 [K14404]
- 112203124: 30-kDa cleavage and polyadenylation specificity factor 30 [K14404]
- 112199488: FIP1[III]-like protein [K14405]
- 112168303: flowering time control protein FY [K15542]
- 112193918: flowering time control protein FY [K15542]
- 112194461: flowering time control protein FY [K15542]
- 112194834: flowering time control protein FY [K15542]
- 112195197: flowering time control protein FY [K15542]
- 112187992: protein ANTHESIS POMOTING FACTOR 1 [K14962]
- 112190463: protein ANTHESIS POMOTING FACTOR 1 [K14962]
- 112170859: serine/threonine-protein phosphatase PP1 isozyme 4 [K06269; EC 3.1.3.16]
- 112179045: serine/threonine-protein phosphatase PP1 [K06269; EC 3.1.3.16]
- 112182849: serine/threonine-protein phosphatase PP1 isozyme 4 [K06269; EC 3.1.3.16]
- 112191340: serine/threonine-protein phosphatase PP1 [K06269; EC 3.1.3.16]
- 112191992: serine/threonine-protein phosphatase PP1 [K06269; EC 3.1.3.16]
- 112192255: serine/threonine-protein phosphatase PP1 isoform X1 [K06269; EC 3.1.3.16]
- 112197730: serine/threonine-protein phosphatase PP1 isozyme 3 [K06269; EC 3.1.3.16]
- 112178586: RNA polymerase II subunit A C-terminal domain phosphatase SSU72 [K15544; EC 3.1.3.16]
- 112180638: cleavage stimulation factor subunit 50 isoform X1 [K14406]
- 112172240: cleavage stimulating factor 64 [K14407]
- 112192546: cleavage stimulating factor 64 [K14407]
- 112175473: cleavage stimulation factor subunit 77 isoform X2 [K14408]
- 112188036: cleavage stimulation factor subunit 77 [K14408]
- 112176000: uncharacterized protein LOC112176000 isoform X1 [K06100]
- 112192134: uncharacterized protein LOC112192134 [K06100]
- 112164900: heterogeneous nuclear ribonucleoprotein 1 [K14411]
- 112171943: heterogeneous nuclear ribonucleoprotein 1 [K14411]
- 112173295: RNA-binding protein 1 [K14411]
- 112184457: heterogeneous nuclear ribonucleoprotein 1 [K14411]
- 112187031: heterogeneous nuclear ribonucleoprotein 1 isoform X1 [K14411]
- 112187033: heterogeneous nuclear ribonucleoprotein 1 isoform X1 [K14411]
- 112189655: DAZ-associated protein 1 [K14411]
- 112189764: heterogeneous nuclear ribonucleoprotein 1 [K14411]
- 112195823: heterogeneous nuclear ribonucleoprotein 1 [K14411]
- 112169988: polyadenylate-binding protein 2 [K13126]
- 112170249: polyadenylate-binding protein 2 [K13126]
- 112171229: polyadenylate-binding protein 3 [K13126]
- 112192335: polyadenylate-binding protein 7 [K13126]
- 112171478: eukaryotic peptide chain release factor subunit 1-3-like [K03265]
- 112173814: eukaryotic peptide chain release factor subunit 1-3 [K03265]
- 112195767: eukaryotic peptide chain release factor subunit 1-3 [K03265]
- 112177024: eukaryotic peptide chain release factor GTP-binding subunit ERF3B isoform X1 [K03267]
- 112175420: regulator of nonsense transcripts 1 homolog [K14326; EC 5.6.2.5, 5.6.2.3]
- 112193917: regulator of nonsense transcripts UPF2 [K14327]
- 112170270: uncharacterized protein LOC112170270 [K08873; EC 2.7.11.1]
- 112201509: protein SMG7 [K14409]
- 112180536: serine/threonine-protein phosphatase PP2A catalytic subunit [K04382; EC 3.1.3.16]
- 112191853: serine/threonine-protein phosphatase PP2A catalytic subunit [K04382; EC 3.1.3.16]
- 112197291: serine/threonine-protein phosphatase PP2A catalytic subunit [K04382; EC 3.1.3.16]
- 112202760: serine/threonine-protein phosphatase PP2A catalytic subunit [K04382; EC 3.1.3.16]
- 112179072: serine/threonine-protein phosphatase 2A 65 kDa regulatory subunit A beta isoform [K03456]
- 112197819: serine/threonine-protein phosphatase 2A 65 kDa regulatory subunit A beta isoform [K03456]
- 112198714: serine/threonine-protein phosphatase 2A 65 kDa regulatory subunit A beta isoform [K03456]
- 112169516: serine/threonine protein phosphatase 2A 55 kDa regulatory subunit B beta isoform isoform X1 [K04354]
- 112180498: serine/threonine protein phosphatase 2A 55 kDa regulatory subunit B beta isoform [K04354]
- 112187448: serine/threonine protein phosphatase 2A 55 kDa regulatory subunit B beta isoform isoform X1 [K04354]
- 112172421: probable serine/threonine protein phosphatase 2A regulatory subunit B''epsilon isoform X1 [K11583]
- 112192189: serine/threonine protein phosphatase 2A regulatory subunit B''beta [K11583]
- 112197009: probable serine/threonine-protein phosphatase 2A regulatory subunit B'' subunit TON2 [K11583]
- 112172151: serine/threonine protein phosphatase 2A 57 kDa regulatory subunit B' beta isoform [K11584]
- 112173782: serine/threonine protein phosphatase 2A 57 kDa regulatory subunit B' kappa isoform [K11584]
- 112182281: serine/threonine protein phosphatase 2A 57 kDa regulatory subunit B' beta isoform [K11584]
- 112186132: serine/threonine protein phosphatase 2A 57 kDa regulatory subunit B' theta isoform [K11584]
- 112188123: serine/threonine protein phosphatase 2A 59 kDa regulatory subunit B' gamma isoform [K11584]
- 112189483: serine/threonine protein phosphatase 2A 57 kDa regulatory subunit B' kappa isoform [K11584]
- 112192248: serine/threonine protein phosphatase 2A 57 kDa regulatory subunit B' beta isoform [K11584]
- 112197475: serine/threonine protein phosphatase 2A 59 kDa regulatory subunit B' eta isoform [K11584]
- 112197558: serine/threonine protein phosphatase 2A 57 kDa regulatory subunit B' theta isoform [K11584]
- 112172403: elongation factor 1-alpha isoform X1 [K14416]
- 112173122: HBS1-like protein [K14416]
- 112193701: protein PELOTA 1 [K06965]
- 112194202: protein PELOTA 1 [K06965]
- 112196964: protein PELOTA 1 [K06965]
- 112202028: 30S ribosomal protein 2, chloroplastic [K28431]
